UMP biosynthesis via de novo pathway in Aminivibrio pyruvatiphilus

Class: Pyrimidine metabolism. Proteins placed by automatic annotation (unreviewed entries).

Sub-pathway: (S)-dihydroorotate from bicarbonate
Step 1 of 3: carbamoyl-phosphate synthase (glutamine-hydrolyzing) (EC 6.3.5.5); glutaminase (EC 3.5.1.2). Genes: carA (C8D99_11221, A0A4R8M3E0)
  hydrogencarbonate + L-glutamine + 2 ATP + H2O = carbamoyl phosphate + L-glutamate + 2 ADP + phosphate + 2 H(+) [RHEA:18633]
  L-glutamine + H2O = L-glutamate + NH4(+) [RHEA:15889]
Step 1 of 3: carbamoyl-phosphate synthase (glutamine-hydrolyzing) (EC 6.3.5.5); carbamoyl-phosphate synthase (ammonia) (EC 6.3.4.16). Genes: C8D99_11222 (A0A4R8M6U7)
  hydrogencarbonate + L-glutamine + 2 ATP + H2O = carbamoyl phosphate + L-glutamate + 2 ADP + phosphate + 2 H(+) [RHEA:18633]
  hydrogencarbonate + NH4(+) + 2 ATP = carbamoyl phosphate + 2 ADP + phosphate + 2 H(+) [RHEA:18029]
Step 2 of 3: aspartate carbamoyltransferase (EC 2.1.3.2). Genes: pyrB (C8D99_10180, A0A4R8MH90)
  carbamoyl phosphate + L-aspartate = N-carbamoyl-L-aspartate + phosphate + H(+) [RHEA:20013]
Step 3 of 3: dihydroorotase (EC 3.5.2.3). Genes: pyrC (C8D99_10181, A0A4R8MLR5)
  (S)-dihydroorotate + H2O = N-carbamoyl-L-aspartate + H(+) [RHEA:24296]

Sub-pathway: UMP from orotate
Step 1 of 2: orotate phosphoribosyltransferase (EC 2.4.2.10). Genes: pyrE (C8D99_10185, A0A4R8MG68)
  orotidine 5'-phosphate + diphosphate = orotate + 5-phospho-alpha-D-ribose 1-diphosphate [RHEA:10380]
Step 2 of 2: orotidine-5'-phosphate decarboxylase (EC 4.1.1.23). Genes: C8D99_10184 (A0A4R8MIW4)
  orotidine 5'-phosphate + H(+) = UMP + CO2 [RHEA:11596]

Not placed at a step:
Member. Genes: pyrD (C8D99_10183, A0A4R8MJV5)
  (S)-dihydroorotate + A = orotate + AH2 [RHEA:18073]
Other members. Genes: C8D99_10819 (A0A4R8M590)
